One subsystem of Minicystis-rosea (paromita98/RECONSTRUCTION-OF-GENOME-SCALE-METABOLIC-MODEL), a genome-scale metabolic model of Minicystis rosea: 3 reactions and 1 gene.

- H+ + Oxalate + Succinyl-CoA <=> Succinate + Oxalyl-CoA in the cytosol. Succinyl-CoA:oxalate CoA-transferase (EC 2.8.3.2), no gene assigned. KEGG R01559; MetaNetX MNXR107052.
- H+ + Oxalyl-CoA => CO2 + Formyl-CoA in the cytosol. oxalyl-CoA carboxy-lyase (formyl-CoA-forming) (EC 4.1.1.8), encoded by NZ_CP016211_1_11043559_11041991. KEGG R01908; MetaNetX MNXR102239.
- Oxalate + Formyl-CoA <=> Formate + Oxalyl-CoA in the cytosol. formyl-CoA:oxalate CoA-transferase (EC 2.8.3.16), no gene assigned. KEGG R07290; MetaNetX MNXR99616.

Subsystem: oxalate degradation II